A KEGG organism pathway
Organism: Faecalitalea cylindroides (Prokaryotes > Bacteria > other Bacillota > Faecalitalea)
Projected from a reference pathway through KEGG orthologs, so not all of it need apply to this organism.

[Reactions]
  Propanoyl-CoA <=> Propenoyl-CoA. Electron-transferring flavoprotein + Propanoyl-CoA <=> Reduced electron-transferring flavoprotein + Propenoyl-CoA (R04432, EC 1.3.8.1). Catalysed by butyryl-CoA dehydrogenase: EC1_11820.
  beta-Alanine => Pantothenate. ATP + (R)-Pantoate + beta-Alanine <=> AMP + Diphosphate + Pantothenate (R02473, EC 6.3.2.1). Catalysed by pantoate--beta-alanine ligase: EC1_20080.
  L-Aspartate => beta-Alanine. L-Aspartate <=> beta-Alanine + CO2 (R00489, EC 4.1.1.11). Catalysed by aspartate 1-decarboxylase: EC1_20090.
  3-Aminopropanal => beta-Alanine. 3-Aminopropanal + NAD+ + H2O <=> beta-Alanine + NADH + H+ (R00904, EC 1.2.1.3). Catalysed by aldehyde dehydrogenase (NAD+): EC1_04020.
  4-Aminobutyraldehyde => 4-Aminobutanoate. 4-Aminobutyraldehyde + NAD+ + H2O <=> 4-Aminobutanoate + NADH + H+ (R02549, EC 1.2.1.3). Catalysed by aldehyde dehydrogenase (NAD+): EC1_04020.

Name of this pathway: beta-Alanine metabolism - Faecalitalea cylindroides
KEGG pathway euc00410
Class: Metabolism > Metabolism of other amino acids
